MapMan bin: Solute transport > carrier-mediated transport > APC superfamily > AAAP family
Species: Chlamydomonas reinhardtii
Database: MapMan bin assignment (PLAZA 5.0)
Identifier: 24.2.3.4
Parent bin: Solute transport > carrier-mediated transport > APC superfamily
Child terms with annotated genes: Solute transport > carrier-mediated transport > APC superfamily > AAAP family > solute transporter (AAAP) (3)

Solute transport > carrier-mediated transport > APC superfamily > AAAP family > solute transporter (AAAP) (3):
- CHLRE_02g145700v5 (uncharacterized protein)
- CHLRE_02g145750v5 (uncharacterized protein)
- CHLRE_03g168550v5 (uncharacterized protein)
